Organism: Aegilops tauschii
Source: MapMan bin assignment (PLAZA 5.0)

Genes assigned to this bin (2):
- AET2Gv21039500
- AET6Gv21012900

MapMan bin: Amino acid metabolism > biosynthesis > aspartate family > aspartate-derived amino acids > homoserine kinase
Identifier: 4.1.2.2.5
Parent bin: Amino acid metabolism > biosynthesis > aspartate family > aspartate-derived amino acids
